Organism: Lolium perenne
Source: MapMan bin assignment (PLAZA 5.0)

Genes assigned to this bin (1):
- V3.Lp_chr4_0G22812

MapMan bin: Cell cycle organisation > mitosis and meiosis > sister chromatid separation > spindle assembly checkpoint machinery > checkpoint protein (RAD17)
Identifier: 13.3.4.5.8
Parent bin: Cell cycle organisation > mitosis and meiosis > sister chromatid separation > spindle assembly checkpoint machinery
